Organism: Fragaria vesca
Source: MapMan bin assignment (PLAZA 5.0)

Cytosolic triose-phosphate isomerase (1):
FvH4_7g22530

Cytosolic fructose-bisphosphate aldolase (2):
FvH4_3g42150, FvH4_6g17980

Cytosolic fructose-1,6-bisphosphatase (1):
FvH4_2g13890

Cytosolic phosphoglucose isomerase (1):
FvH4_2g39910

Cytosolic phosphoglucomutase (1):
FvH4_4g33980

Cytosolic UDP-glucose pyrophosphorylase (2):
FvH4_7g08140 FvH4_1g27720

Synthase (4):
FvH4_1g02490, FvH4_2g00340, FvH4_2g28820, FvH4_4g13520

Phosphatase (2):
FvH4_6g20950, FvH4_7g05160

MapMan bin: Carbohydrate metabolism > sucrose metabolism > biosynthesis
Identifier: 3.1.2
Parent bin: Carbohydrate metabolism > sucrose metabolism
Child terms with annotated genes: Carbohydrate metabolism > sucrose metabolism > biosynthesis > cytosolic triose-phosphate isomerase (1); Carbohydrate metabolism > sucrose metabolism > biosynthesis > cytosolic fructose-bisphosphate aldolase (2); Carbohydrate metabolism > sucrose metabolism > biosynthesis > cytosolic fructose-1,6-bisphosphatase (1); Carbohydrate metabolism > sucrose metabolism > biosynthesis > cytosolic phosphoglucose isomerase (1); Carbohydrate metabolism > sucrose metabolism > biosynthesis > cytosolic phosphoglucomutase (1); Carbohydrate metabolism > sucrose metabolism > biosynthesis > cytosolic UDP-glucose pyrophosphorylase (2); Carbohydrate metabolism > sucrose metabolism > biosynthesis > sucrose-phosphate synthase (4); Carbohydrate metabolism > sucrose metabolism > biosynthesis > sucrose-phosphate phosphatase (2)
